# Phosphonate and phosphinate metabolism - Cryptococcus decagattii
KEGG pathway cdec00440
Organism: Cryptococcus decagattii (Eukaryotes > Fungi > Basidiomycetes > Tremellomycetes)
Projected from a reference pathway through KEGG orthologs, so not all of it need apply to this organism.
Class: Metabolism > Metabolism of other amino acids

Natural products containing carbon-phosphorous bonds, so-called C-P compounds, are derivatives of phosphonate and phosphinate with substitution of alkyl group for hydrogen of phosphorus-hydrogen bonds. C-P compounds have been found in many organisms, but only protists and bacteria, mostly Actinobacteria, have biosynthetic capacity. A common reaction in the biosynthetic pathway is C-P bond forming reaction from phosphoenolpyruvate (PEP) to phosphonopyruvate (PnPy) catalyzed by PEP phosphomutase. 2-Aminoethylphosphonate (AEP) is the most abundant C-P compound in the natural world. AEP derivatives include phosphonoprotein, phosphonoglycan, and phosphonolipid. Other known C-P compounds are bioactive substances used in medicine (antibiotics) and agriculture (herbicide) such as fosfomycin, FR-33289, rhizocticin, and bialaphos.

## Reactions
- CMP-2-aminoethylphosphonate => Diacylglyceryl-2-aminoethylphosphonate. CMP-2-aminoethylphosphonate + 1,2-Diacyl-sn-glycerol <=> CMP + Diacylglyceryl-2-aminoethylphosphonate (R04920, EC 2.7.8.1). Catalysed by ethanolaminephosphotransferase: IAS62_004195 (89990967).
- N-Trimethyl-2-aminoethylphosphonate => CMP-N-trimethyl-2-aminoethylphosphonate. CTP + N-Trimethyl-2-aminoethylphosphonate <=> Diphosphate + CMP-N-trimethyl-2-aminoethylphosphonate (R02590, EC 2.7.7.15). Catalysed by choline-phosphate cytidylyltransferase: IAS62_002012 (89988786).
